L-rhamnose metabolism in Caballeronia terrestris

Class: Carbohydrate metabolism. Proteins placed by automatic annotation (unreviewed entries).

Member: L-rhamnose mutarotase (EC 5.1.3.32). Genes: rhaM (AWB67_05757, A0A158KIX5)
  alpha-L-rhamnose = beta-L-rhamnose [RHEA:25584]
